A KEGG organism pathway
Organism: Planctomyces sp. SH-PL62 (Prokaryotes > Bacteria > Planctomycetota > Planctomyces)
The steps and any description are KEGG's general ones. This genome's genes are matched to them by orthology.

Reaction sequence 1
1. D-Fructose 6-phosphate <=> D-Mannose 6-phosphate. D-Mannose 6-phosphate <=> D-Fructose 6-phosphate (R00772, EC 5.3.1.8). Catalysed by mannose-6-phosphate isomerase: yvyI (VT85_13835).
2. D-Mannose 6-phosphate <=> D-Mannose 1-phosphate (R01818, EC 5.4.2.8). Catalysed by phosphomannomutase: glmM (VT85_07460).
3. D-Mannose 1-phosphate => GDP-mannose. GTP + D-Mannose 1-phosphate <=> Diphosphate + GDP-mannose (R00885, EC 2.7.7.13). Catalysed by mannose-1-phosphate guanylyltransferase: algA (VT85_21980).

Reaction sequence 2
1. GDP-mannose => GDP-4-dehydro-6-deoxy-D-mannose. GDP-mannose <=> GDP-4-dehydro-6-deoxy-D-mannose + H2O (R00888, EC 4.2.1.47). Catalysed by GDPmannose 4,6-dehydratase: gmd (VT85_00065).
2. GDP-4-dehydro-6-deoxy-D-mannose <=> GDP-6-deoxy-D-mannose. GDP-6-deoxy-D-mannose + NAD+ <=> GDP-4-dehydro-6-deoxy-D-mannose + NADH + H+ (R03397, EC 1.1.1.281). Catalysed by GDP-4-dehydro-6-deoxy-D-mannose reductase: rmd_3 (VT85_25320). Alternatively: GDP-6-deoxy-D-mannose + NADP+ <=> GDP-4-dehydro-6-deoxy-D-mannose + NADPH + H+ (R03399, EC 1.1.1.281). Catalysed by GDP-4-dehydro-6-deoxy-D-mannose reductase: rmd_3.

Further reactions
  GDP-4-dehydro-6-deoxy-D-mannose => GDP-L-fucose. GDP-L-fucose + NADP+ <=> GDP-4-dehydro-6-deoxy-D-mannose + NADPH + H+ (R05692, EC 1.1.1.271). Catalysed by GDP-L-fucose synthase: fcl (VT85_18290).
  D-Fructose => D-Fructose 6-phosphate. ATP + D-Fructose <=> ADP + D-Fructose 6-phosphate (R00760, EC 2.7.1.4). Catalysed by fructokinase: iolC (VT85_11825).
  D-Fructose 6-phosphate => D-Fructose 1,6-bisphosphate. ATP + D-Fructose 6-phosphate <=> ADP + D-Fructose 1,6-bisphosphate (R00756, EC 2.7.1.11). Catalysed by 6-phosphofructokinase 1: pfp_2 (VT85_05195); ATP-dependent phosphofructokinase / diphosphate-dependent phosphofructokinase: pfp_1 (VT85_01795), pfkA1_1 (VT85_16205), pfkA1_2 (VT85_18460).
  D-Fructose 1,6-bisphosphate => D-Fructose 6-phosphate. D-Fructose 1,6-bisphosphate + H2O <=> D-Fructose 6-phosphate + Orthophosphate (R00762, EC 3.1.3.11). Catalysed by fructose-1,6-bisphosphatase II: glpX (VT85_16865).
  D-Fructose 6-phosphate <=> D-Fructose 1,6-bisphosphate. Diphosphate + D-Fructose 6-phosphate <=> Orthophosphate + D-Fructose 1,6-bisphosphate (R00764, EC 2.7.1.90). Catalysed by ATP-dependent phosphofructokinase / diphosphate-dependent phosphofructokinase: pfp_1, pfkA1_1, pfkA1_2.
  D-Fructose 1,6-bisphosphate <=> D-Glyceraldehyde 3-phosphate. D-Fructose 1,6-bisphosphate <=> Glycerone phosphate + D-Glyceraldehyde 3-phosphate (R01068, EC 4.1.2.13). Catalysed by fructose-bisphosphate aldolase, class I: fbaB (VT85_00870).
  D-Glyceraldehyde 3-phosphate <=> Glycerone phosphate (R01015, EC 5.3.1.1). Catalysed by triosephosphate isomerase (TIM): tpiA (VT85_22975).
  D-Fructose 1-phosphate <=> Glycerone phosphate + D-Glyceraldehyde (R02568, EC 4.1.2.13). Catalysed by fructose-bisphosphate aldolase, class I: fbaB.
  Fructan => D-Fructose. Fructan(n+1) + H2O <=> D-Fructose + Fructan(n) (R00879, EC 3.2.1.80). Catalysed by fructan beta-fructosidase: sacC (VT85_24825).
  L-Rhamnose <=> L-Rhamnulose (R02437, EC 5.3.1.14). Catalysed by L-rhamnose isomerase: rhaA (VT85_24820).
  L-Rhamnulose => L-Rhamnulose 1-phosphate. ATP + L-Rhamnulose <=> ADP + L-Rhamnulose 1-phosphate (R03014, EC 2.7.1.5). Catalysed by rhamnulokinase: rhaB (VT85_25455).
  alpha-D-Glucose <=> D-Fructose (R00878, EC 5.3.1.5). Catalysed by xylose isomerase: xylA_1 (VT85_13230), xylA_2 (VT85_22050).
  L-Fucose <=> L-Fuculose (R03163, EC 5.3.1.25, 5.3.1.3). Catalysed by L-fucose/D-arabinose isomerase: fucI (VT85_19500).
  L-Fuculose 1-phosphate => (S)-Lactaldehyde + Glycerone phosphate. L-Fuculose 1-phosphate <=> Glycerone phosphate + (S)-Lactaldehyde (R02262, EC 4.1.2.17). Catalysed by L-fuculose-phosphate aldolase: mtnB (VT85_11385).
  alpha-L-Fucopyranose <=> beta-L-Fucopyranose (R10764, EC 5.1.3.29). Catalysed by L-fucose mutarotase: fucU (VT85_04080).

This pathway is Fructose and mannose metabolism - Planctomyces sp. SH-PL62.
KEGG pathway plh00051
Class: Metabolism > Carbohydrate metabolism

Modules complete in this genome
  GDP-L-Fuc biosynthesis, GDP-Man => GDP-L-Fuc (M01016)
  GDP-Man biosynthesis, Fru-6P => GDP-Man (M01000)
  GDP-D-Rha biosynthesis, GDP-Man => GDP-D-Rha (M01018)
